Cell wall organisation > cell wall proteins > hydroxyproline-rich glycoprotein activities > arabinogalactan-protein activities > arabinogalactan protein glycosylation
Avicennia marina, MapMan bin assignment (PLAZA 5.0)

Identifier: 21.4.1.1.5
Parent bin: Cell wall organisation > cell wall proteins > hydroxyproline-rich glycoprotein activities > arabinogalactan-protein activities
Child terms with annotated genes: Cell wall organisation > cell wall proteins > hydroxyproline-rich glycoprotein activities > arabinogalactan-protein activities > arabinogalactan protein glycosylation > hydroxyproline O-galactosyltransferase (GALT) (8); Cell wall organisation > cell wall proteins > hydroxyproline-rich glycoprotein activities > arabinogalactan-protein activities > arabinogalactan protein glycosylation > hydroxyproline-O-galactosyltransferase (HPGT) (3)

Cell wall organisation > cell wall proteins > hydroxyproline-rich glycoprotein activities > arabinogalactan-protein activities > arabinogalactan protein glycosylation > hydroxyproline O-galactosyltransferase (GALT) (8):
- MSTRG.11409
- MSTRG.16271
- MSTRG.21748
- MSTRG.23066
- MSTRG.656
- MSTRG.7518
- MSTRG.7842
- MSTRG.9652

Cell wall organisation > cell wall proteins > hydroxyproline-rich glycoprotein activities > arabinogalactan-protein activities > arabinogalactan protein glycosylation > hydroxyproline-O-galactosyltransferase (HPGT) (3):
- MSTRG.1730
- MSTRG.1826
- MSTRG.27053
